(7Z,10Z,13Z)-hexadecatrienoate biosynthesis

Organism: Olea europaea var. sylvestris
Source: Oeuropaea_sylvestrisCyc enzyme list, placed on PMN pathways by enzyme name (computationally predicted pathway/genome database)

Identifier: PWY-7590
Pathway class: Polyunsaturated Fatty Acid Biosynthesis
Evidence in the reference record: computational

Summary (from the reference record of this pathway):
Plants that accumulate (7Z,10Z,13Z)-hexadeca-7,10,13-trienoate are termed 16:3 plants and include Brassica napus (rape), Spinacia oleracea (spinach), and Arabidopsis thaliana. In these plants, (7Z,10Z,13Z)-hexadeca-7,10,13-trienoate is the second-most-abundant fatty acid after α-linolenate, and can comprise up to 30% of the total fatty acid [PMID 3741384]. This polyunsaturated fatty acid is confined to the sn-2 position of monogalactosyldiacylglycerol (MGDG) and is a functional component of thylakoid membranes. (7Z,10Z,13Z)-Hexadecatrienoate is produced from palmitate which is incorporated into the lipid in a three-step desaturation pathway. The three desaturation reactions are catalyzed sequentially by ADS3, FAD6 [PMID 15377388], and FAD7 [PMID 8226956] or FAD8 [PMID 12232435].

Reactions in order:
1. a [glycerolipid]-palmitate + dioxygen + 2 reduced ferredoxin [iron-sulfur] cluster + 2 H+ => a [glycerolipid]-(7Z)-hexadecenoate + 2 H2O + 2 oxidized ferredoxin [iron-sulfur] cluster (EC 1.14.19.42; RXN-16048)
   enzyme: palmitoyl-lipid 7-desaturase, encoded by Oeu027812.1, Oeu027810.1
2. a [glycerolipid]-(7Z)-hexadecenoate + 2 reduced ferredoxin [iron-sulfur] cluster + dioxygen + 2 H+ => a [glycerolipid]-(7Z,10Z)-hexadecadienoate + 2 oxidized ferredoxin [iron-sulfur] cluster + 2 H2O (EC 1.14.19.23; RXN-16047)
   no enzyme is linked to this step in the database
3. a [glycerolipid]-(7Z,10Z)-hexadecadienoate + dioxygen + 2 reduced ferredoxin [iron-sulfur] cluster + 2 H+ => a [glycerolipid]-(7Z,10Z,13Z)-hexadecatrienoate + 2 H2O + 2 oxidized ferredoxin [iron-sulfur] cluster (EC 1.14.19.35; RXN-16049)
   enzyme: (7Z,10Z)-hexadecadienoyl-lipid 13-desaturase, encoded by Oeu004670.1, Oeu050958.1, Oeu004694.1, Oeu033588.2, Oeu039840.1, Oeu032520.1

Genes (8): Oeu027812.1, Oeu027810.1, Oeu004670.1, Oeu050958.1, Oeu004694.1, Oeu033588.2, Oeu039840.1, Oeu032520.1
